Gut microbiome atlas model msp_0505: Pantothenate and CoA biosynthesis
Organism: unclassified Oscillibacter (metagenomic species pangenome msp_0505)
9 reactions.
The model file names no subsystems; reactions are grouped by the subsystem or pathway that their identifiers have in BiGG, VMH, KEGG or MetaCyc, so a group may be only a fragment of its pathway.

1. (R)-Pantoate:NADP+ 2-oxidoreductase, EC 1.1.1.169
   NADPH + H+ + 2-Dehydropantoate => NADP + Pantoate  (cytosol)

2. ATP:pantothenate 4'-phosphotransferase, EC 2.7.1.33, 2.7.1.34
   ATP + Pantetheine => ADP + Phosphopantetheine  (cytosol)

3. ATP:pantetheine-4'-phosphate adenylyltransferase, EC 2.7.7.3
   ATP + Phosphopantetheine <=> PPi + Dephospho-CoA  (cytosol)

4. ATP:dephospho-CoA 3'-phosphotransferase, EC 2.7.1.24
   ATP + Dephospho-CoA => ADP + CoA  (cytosol)

5. 2,3-Dihydroxy-3-methylbutanoate:NADP+ oxidoreductase (isomerizing), EC 1.1.1.86
   NADPH + H+ + ALCTT => NADP + 2,3-Dihydroxy-isovalerate  (cytosol)

6. ATP:pantothenate 4'-phosphotransferase, EC 2.7.1.33
   ATP + N-Pantothenoylcysteine <=> ADP + (R)-4'-Phosphopantothenoyl-L-cysteine  (cytosol)

7. N-[(R)-4'-Phosphopantothenoyl]-L-cysteine carboxy-lyase, EC 4.1.1.36
   H+ + (R)-4'-Phosphopantothenoyl-L-cysteine => CO2 + Phosphopantetheine  (cytosol)

8. CoA:apo-[acyl-carrier-protein] pantetheinephosphotransferase, EC 2.7.8.7
   CoA + apo-ACP => Adenosine 3-5-bisphosphate + ACP  (cytosol)

9. ATP:pantothenate 4'-phosphotransferase, EC 2.7.1.33
   ATP + PAN => ADP + 4-phosphopantothenate  (cytosol)